Organism: Olea europaea

Inferred computationally, by protein orthology, from the curated rice pathway; names of forms and residue numbers follow that pathway's proteins.

Steps (the source gives no order; links and order are inferred where one step's product is used by another):

1. NPR1/NH1 activated by SA and Cu2+
Cu2+ + ST + Homologues of OsNH1/NPR1 like (OS01G0194300) → activated NPR1/NH1
Location: cytosol
Where:
  ST = salicylate
  Homologues of OsNH1/NPR1 like (OS01G0194300) = any of OE9A038589, OE9A090678
  activated NPR1/NH1 = complex of Cu2+, ST, Homologues of OsNH1/NPR1 like (OS01G0194300)
Next: step 2

2. Nuclear uptake of activated NPR1/NH1
activated NPR1/NH1 [cytosol] → activated NPR1/NH1 [nucleoplasm]
Next: step 3

3. TGA2/4 like binds activated NPR1/NH1
activated NPR1/NH1 + TGA2/4 like → TGA/activated NPR1
Location: nucleoplasm
Where:
  TGA2/4 like = any of Homologues of OS03G0318600, Homologues of OS01G0808100, Homologues of OS01G0859500
  Homologues of OS03G0318600 = any of OE9A090242, OE9A024637, OE9A114559, OE9A101238, OE9A064044, OE9A109299, OE9A031778, OE9A011982
  Homologues of OS01G0808100 = any of OE9A090242, OE9A114559, OE9A101238, OE9A064044, OE9A109299, OE9A031778, OE9A011982
  Homologues of OS01G0859500 = any of OE9A073464, OE9A009483, OE9A075103, OE9A065860
  TGA/activated NPR1 = complex of activated NPR1/NH1, TGA2/4 like
Next: step 4

4. SSN2 binds TGA/activated NPR1
Homologues of SSN2 (Os07g0593200) + TGA/activated NPR1 → TGA/NPR1/SSN2 complex
Location: nucleoplasm
Where:
  Homologues of SSN2 (Os07g0593200) = any of OE9A061141, OE9A005205
  TGA/NPR1/SSN2 complex = complex of TGA/activated NPR1, Homologues of SSN2 (Os07g0593200)

5. Formation of EDS1/PAD4 complex
OE9A063615 + OE9A000392 → EDS1/PAD4 complex
Location: cytosol
Activators (+): ST
Where:
  EDS1/PAD4 complex = complex of OE9A063615, OE9A000392
Next: step 6

6. Nuclear uptake of EDs1/PAD4 complex
EDS1/PAD4 complex [cytosol] → EDS1/PAD4 complex [nucleoplasm]
Next: step 7

7. Transcription of ICS1(Os09g0361500)
Outputs: Homologues of ICS1(Os09g0361500)
Location: nucleoplasm
Activators (+): activated CaM/CBP60g/SARD1 complex | EDS1/PAD4 complex | CPK5/Ca2+/WRKY complex
Negative regulators: activated CaM/CBP60a complex
Where:
  Homologues of ICS1(Os09g0361500) = any of OE9A069456, OE9A068495
  activated CaM/CBP60g/SARD1 complex = complex of Homologues of Os02g0177800, Homologues of OS01G0134700, CaM/Ca2+
  Homologues of Os02g0177800 = any of OE9A119131, OE9A055176, OE9A013267, OE9A110300, OE9A048160, OE9A013493
  Homologues of OS01G0134700 = any of OE9A068952, OE9A100449, OE9A093289
  CaM/Ca2+ = complex of Ca2+, Ghost homologue of CaM
  activated CaM/CBP60a complex = complex of OE9A002793, CaM/Ca2+
  CPK5/Ca2+/WRKY complex = complex of CPK5/Ca2+ complex, Homologues of Os06g0649000
  CPK5/Ca2+ complex = complex of Homologues of OS02G0685900, Ca2+
  Homologues of OS02G0685900 = any of OE9A064812, OE9A037893, OE9A033363
  Homologues of Os06g0649000 = any of OE9A009812, OE9A027487, OE9A042099, OE9A118038, OE9A116349, OE9A080356, OE9A094143, OE9A062775, OE9A099464, OE9A066138, OE9A072051

8. Transcription of WRKY 13
Outputs: Homologues of OsWRKY13
Location: nucleoplasm
Where:
  Homologues of OsWRKY13 = any of OE9A075688, OE9A018068, OE9A003222
Next: step 9

9. Transcription of WRKY42
Outputs: OE9A118750
Location: nucleoplasm
Negative regulators: Homologues of OsWRKY13

10. Cu2+ Salicylic acid activate NPR3/NPR4
Homologues of OsNH3/OsNH2/NPR3/NPR4 Like (OS01G0767900) + Cu2+ + ST → activated NPR3/NPR4
Location: cytosol
Where:
  Homologues of OsNH3/OsNH2/NPR3/NPR4 Like (OS01G0767900) = any of OE9A049403, OE9A067090, OE9A053059, OE9A090537
  activated NPR3/NPR4 = complex of Cu2+, ST, Homologues of OsNH3/OsNH2/NPR3/NPR4 Like (OS01G0767900)
Next: step 11

11. Proteasomal degradation of OsNH1/NPR1 like
Inputs: Homologues of OsNH1/NPR1 like (OS01G0194300)
Location: cytosol
Activators (+): activated NPR3/NPR4

12. Transcription of HSF1
Outputs: Homologues of HSF1 (Os04g0568700)
Location: nucleoplasm
Activators (+): Phosphorylated WRKY 45
Where:
  Homologues of HSF1 (Os04g0568700) = any of OE9A077158, OE9A062307, OE9A011246

13. SA binds and activates OsMPK6
ST + OE9A024907 → activated MPK6
Location: cytosol
Where:
  activated MPK6 = complex of ST, OE9A024907

14. Homologous recombination DNA repair (BRCA2A like)
OE9A091256 + DNA breakage → Homologous recombination/ DNA repair
Location: nucleoplasm

15. Homologous recombiantion DNA repair (RAD51)
OE9A058116 + DNA breakage → Homologous recombination/ DNA repair
Location: nucleoplasm
Activators (+): salicylate

Participating genes (58): OE9A000392, OE9A002793, OE9A003222, OE9A005205, OE9A009483, OE9A009812, OE9A011246, OE9A011982, OE9A013267, OE9A013493, OE9A018068, OE9A024637, OE9A024907, OE9A027487, OE9A031778, OE9A033363, OE9A037893, OE9A038589, OE9A042099, OE9A048160, OE9A049403, OE9A053059, OE9A055176, OE9A058116, OE9A061141, OE9A062307, OE9A062775, OE9A063615, OE9A064044, OE9A064812, OE9A065860, OE9A066138, OE9A067090, OE9A068495, OE9A068952, OE9A069456, OE9A072051, OE9A073464, OE9A075103, OE9A075688, OE9A077158, OE9A080356, OE9A090242, OE9A090537, OE9A090678, OE9A091256, OE9A093289, OE9A094143, OE9A099464, OE9A100449, OE9A101238, OE9A109299, OE9A110300, OE9A114559, OE9A116349, OE9A118038, OE9A118750, OE9A119131

Pathway: Salicylic acid signaling
Plant Reactome R-OEU-6788019

Part of: Hormone signaling, transport, and metabolism